Lipoic acid metabolism - Carnobacterium divergens
KEGG pathway cdj00785
Organism: Carnobacterium divergens (Prokaryotes > Bacteria > Bacilli > Carnobacterium)
Derived from the reference map by orthology, which does not show that the pathway is active here.
Class: Metabolism > Metabolism of cofactors and vitamins

[Pyruvate oxidation, pyruvate => acetyl-CoA (module M00307, complete in this genome)]
(1) Pyruvate + Thiamin diphosphate => 2-(alpha-Hydroxyethyl)thiamine diphosphate. Pyruvate + Thiamin diphosphate <=> 2-(alpha-Hydroxyethyl)thiamine diphosphate + CO2 (R00014, EC 1.2.4.1). Catalysed by pyruvate dehydrogenase E1 component subunit alpha: BFC22_08465; pyruvate dehydrogenase E1 component subunit beta: BFC22_08460.
(2) 2-(alpha-Hydroxyethyl)thiamine diphosphate + Enzyme N6-(lipoyl)lysine <=> [Dihydrolipoyllysine-residue acetyltransferase] S-acetyldihydrolipoyllysine + Thiamin diphosphate (R03270, EC 1.2.4.1). Catalysed by pyruvate dehydrogenase E1 component subunit alpha: BFC22_08465; pyruvate dehydrogenase E1 component subunit beta: BFC22_08460.
(3) [Dihydrolipoyllysine-residue acetyltransferase] S-acetyldihydrolipoyllysine => Acetyl-CoA + Enzyme N6-(dihydrolipoyl)lysine. Acetyl-CoA + Enzyme N6-(dihydrolipoyl)lysine <=> CoA + [Dihydrolipoyllysine-residue acetyltransferase] S-acetyldihydrolipoyllysine (R02569, EC 2.3.1.12). Catalysed by pyruvate dehydrogenase E2 component (dihydrolipoyllysine-residue acetyltransferase): BFC22_08455.
- Alternative to steps 1-3: Pyruvate => Acetyl-CoA. Pyruvate + CoA + NAD+ <=> Acetyl-CoA + CO2 + NADH + H+ (R00209, EC 1.2.1.104). Catalysed by pyruvate dehydrogenase E1 component subunit alpha: BFC22_08465; pyruvate dehydrogenase E1 component subunit beta: BFC22_08460; dihydrolipoyl dehydrogenase: BFC22_08450; pyruvate dehydrogenase E2 component (dihydrolipoyllysine-residue acetyltransferase): BFC22_08455. Alternatively: 2 Reduced ferredoxin + Acetyl-CoA + CO2 + 2 H+ <=> 2 Oxidized ferredoxin + Pyruvate + CoA (R01196, EC 1.2.7.1). Catalysed by pyruvate-ferredoxin/flavodoxin oxidoreductase: BFC22_11855. Alternatively: Pyruvate + CoA + Oxidized flavodoxin <=> Acetyl-CoA + CO2 + Reduced flavodoxin (R10866, EC 1.2.8.1). Catalysed by pyruvate-ferredoxin/flavodoxin oxidoreductase: BFC22_11855.
(4) Enzyme N6-(dihydrolipoyl)lysine <=> Enzyme N6-(lipoyl)lysine. Enzyme N6-(dihydrolipoyl)lysine + NAD+ <=> Enzyme N6-(lipoyl)lysine + NADH + H+ (R07618, EC 1.8.1.4). Catalysed by dihydrolipoyl dehydrogenase: BFC22_08450.

[Further reactions]
- Dihydrolipoylprotein => Enzyme N6-(dihydrolipoyl)lysine. Dihydrolipoylprotein + Lipoyl-carrier protein E2 <=> Glycine cleavage system H + Enzyme N6-(dihydrolipoyl)lysine (R12432, EC 2.3.1.204). Catalysed by lipoyl-[GcvH]:protein N-lipoyltransferase: BFC22_03135.
- Dihydrolipoylprotein <=> Lipoylprotein. Dihydrolipoylprotein + NAD+ <=> Lipoylprotein + NADH + H+ (R03815, EC 1.8.1.4). Catalysed by dihydrolipoyl dehydrogenase: BFC22_08450.
- (R)-Lipoate => Lipoyl-AMP. ATP + (R)-Lipoate <=> Diphosphate + Lipoyl-AMP (R07770, EC 6.3.1.20). Catalysed by lipoate---protein ligase: BFC22_05865.
- Octanoic acid => [Lipoyl-carrier protein E2]-N6-octanoyl-L-lysine. ATP + Octanoic acid + Lipoyl-carrier protein E2 <=> [Lipoyl-carrier protein E2]-N6-octanoyl-L-lysine + AMP + Diphosphate (R12429, EC 6.3.1.20). Catalysed by lipoate---protein ligase: BFC22_05865.
- (R)-Lipoate => Lipoylprotein. ATP + (R)-Lipoate + Glycine cleavage system H <=> Lipoylprotein + AMP + Diphosphate (R12433, EC 6.3.1.20). Catalysed by lipoate---protein ligase: BFC22_05865.
- Dihydrolipoate => Dihydrolipoyl-AMP. ATP + Dihydrolipoate <=> Dihydrolipoyl-AMP + Diphosphate (R12434). Catalysed by lipoate---protein ligase: BFC22_05865.
- (R)-Lipoate => Enzyme N6-(lipoyl)lysine. ATP + (R)-Lipoate + Lipoyl-carrier protein E2 <=> Enzyme N6-(lipoyl)lysine + AMP + Diphosphate (R12449, EC 6.3.1.20). Catalysed by lipoate---protein ligase: BFC22_05865.

[Other genes on the map]
- BFC22_10760: glycine cleavage system protein H [K02437]

[Modules complete in this genome]
- Pyruvate oxidation, pyruvate => acetyl-CoA (M00307)
